Cysteine Metabolism in Dokdonella immobilis CGMCC 1 7659
Subsystem of EMBL GEMs Dokdonella immobilis CGMCC 1 7659, a genome-scale metabolic model of Dokdonella immobilis CGMCC 1 7659. It holds 13 reactions and 19 genes.
The model file names no subsystems; reactions are grouped by the subsystem or pathway that their identifiers have in BiGG, VMH, KEGG or MetaCyc, so a group may be only a fragment of its pathway.

reaction | equation | compartment | EC | gene rule | PMID
Alanyl aminopeptidase (cys-gly) | Cys-Gly + H2O → L-Cysteine + Glycine | cytosol | 3.4.13.18 | WP_092404489.1 or WP_092406188.1 or WP_092407103.1 or WP_092410558.1 | -
Cysteine synthase  Thiosulfate | O-Acetyl-L-serine + Reduced thioredoxin + Thiosulfate ⇌ Acetate + L-Cysteine + H+ + Sulfite + Oxidized thioredoxin | cytosol | 2.5.1.47, 2.5.1.49, 4.2.99.8 | WP_092408682.1 | -
Cysteine Desulfhydrase | L-Cysteine + H2O → Hydrogen sulfide + Ammonium + Pyruvate | cytosol | 4.4.1.8 | WP_092404918.1 | -
Cysteine synthase | O-Acetyl-L-serine + Hydrogen sulfide → Acetate + L-Cysteine + H+ | cytosol | 2.5.1.65 | WP_092408682.1 or WP_092410458.1 | -
Cysteine synthase | O-Acetyl-L-serine + Hydrogen sulfide → Acetate + L-Cysteine | cytosol | 2.5.1.47, 2.5.1.65 | WP_092408682.1 | -
Sulfate adenyltransferase | ATP + GTP + H2O + Sulfate → Adenosine 5'-phosphosulfate + GDP + Phosphate + Diphosphate | cytosol | 2.7.7.4 | WP_092404848.1 | -
Adenylyl-sulfate kinase | Adenosine 5'-phosphosulfate + ATP → ADP + H+ + 3'-Phosphoadenylyl sulfate | cytosol | 2.7.1.25 | WP_092403977.1 or WP_092407830.1 | -
Phosphoadenylyl-sulfate reductase (thioredoxin) | 3'-Phosphoadenylyl sulfate + Reduced thioredoxin → 2 H+ + Adenosine 3',5'-bisphosphate + Sulfite + Oxidized thioredoxin | cytosol | 1.8.4.8 | WP_092404320.1 or WP_092404743.1 or WP_092408676.1 or (WP_092404320.1 and WP_092408676.1) or (WP_092408403.1 and WP_092408676.1) or (WP_092408676.1 and WP_092409215.1) | -
3',5'-bisphosphate nucleotidase | H2O + Adenosine 3',5'-bisphosphate → AMP + Phosphate | cytosol | 3.1.3.7 | WP_092409333.1 | -
Phosphoadenylyl-sulfate reductase (glutaredoxin) | Glutaredoxin (reduced) + 3'-Phosphoadenylyl sulfate → Glutaredoxin (oxidized) + 2 H+ + Adenosine 3',5'-bisphosphate + Sulfite | cytosol | 1.8.4.8 | WP_092404147.1 or WP_092406021.1 or WP_092408676.1 or (WP_092404147.1 and WP_092408676.1) or (WP_092406021.1 and WP_092408676.1) | -
Serine O-acetyltransferase | Acetyl-CoA + L-Serine ⇌ O-Acetyl-L-serine + Coenzyme A | cytosol | 2.3.1.30 | WP_092410415.1 | -
O-acetyl-L-serine sulfhydrylase | O-Acetyl-L-serine + Thiosulfate → Acetate + S-Sulfo-L-cysteine | cytosol | 2.5.1.47 | WP_092408682.1 | -
S-sulfo-L-cysteine sulfite lyase | 2 Reduced glutathione + S-Sulfo-L-cysteine → L-Cysteine + Oxidized glutathione + H+ + Sulfite | cytosol | - | - | -